MapMan bin: RNA biosynthesis > transcriptional regulation > transcriptional repression > LEUNIG-SEUSS repressor complex > component LUG/LUH
Species: Actinidia chinensis
Database: MapMan bin assignment (PLAZA 5.0)
Identifier: 15.5.51.6.1
Parent bin: RNA biosynthesis > transcriptional regulation > transcriptional repression > LEUNIG-SEUSS repressor complex

Genes assigned to this bin (8):
- Actinidia26130
- Actinidia07588
- Actinidia39470
- Actinidia29313
- Actinidia09484
- Actinidia13278
- Actinidia15705
- Actinidia37590
